Organism: Mus musculus (translated from human by orthology)
Modification: monoubiquitination

Substrates and sites (the sources may list a subunit or partner of the modifying enzyme):
H2bc1: Lys36 [SIGNOR; PMID 21726816]
H2bc12: Lys35 [SIGNOR; PMID 21726816]
H2bc14: Lys35 [SIGNOR; PMID 21726816]
H2bc18: Lys35 [SIGNOR; PMID 21726816]
H2bc21: Lys35 [SIGNOR; PMID 21726816]
H2bc3: Lys35 [SIGNOR; PMID 21726816]
H2bc4; H2bc6; H2bc8: Lys35 [SIGNOR; PMID 21726816]
H2bc7; H2bc11; H2bc13; H2bc15: Lys35 [SIGNOR; PMID 21726816]

Enzyme: Msl1
Protein name: Male-specific lethal 1 homolog